Organism: Hoskinsella hominis. Proteins placed by automatic annotation (unreviewed entries).

Sub-pathway: (S)-malate from fumarate
Step 1 of 1: fumarate hydratase (EC 4.2.1.2). Genes: fumC (H9Q80_13285, A0A7G9GK97)
  (S)-malate = fumarate + H2O [RHEA:12460]

Sub-pathway: isocitrate from oxaloacetate
Step 1 of 2: citrate synthase (unknown stereospecificity) (EC 2.3.3.16); citrate (Si)-synthase (EC 2.3.3.1). Genes: H9Q80_13775 (A0A7G9GKI9)
  oxaloacetate + acetyl-CoA + H2O = citrate + CoA + H(+) [RHEA:16845]

Not placed at a step:
Other members. Genes: H9Q80_13770 (A0A7G9GKI8)

Pathway: tricarboxylic acid cycle (carbohydrate metabolism) in Hoskinsella hominis.
